A KEGG organism pathway
Organism: Branchiostoma floridae (Florida lancelet) (Eukaryotes > Animals > other Chordates > Cephalochordates)
The steps and any description are KEGG's general ones. This genome's genes are matched to them by orthology.

[Genes]
- 118413480: X-ray repair cross-complementing protein 5-like [K10884]
- 118404684: X-ray repair cross-complementing protein 5-like [K10885]
- 118416045: protein artemis-like isoform X1 [K10887; EC 3.1.-.-]
- 118428664: LOW QUALITY PROTEIN: DNA-dependent protein kinase catalytic subunit-like [K06642; EC 2.7.11.1]
- 118412950: DNA polymerase lambda-like [K03512; EC 2.7.7.7, 4.2.99.-]
- 118414013: DNA-directed DNA/RNA polymerase mu-like [K03513; EC 2.7.7.7]
- 118405806: DNA ligase 4-like [K10777; EC 6.5.1.1]
- 118411285: DNA repair protein XRCC4-like [K10886]
- 118403230: non-homologous end-joining factor 1-like [K10980]
- 118413658: DNA repair protein RAD50-like [K10866; EC 3.6.-.-]
- 118427421: double-strand break repair protein MRE11-like [K10865]
- 118418492: flap endonuclease 1 [K04799; EC 3.1.-.-]

Name of this pathway: Non-homologous end-joining - Branchiostoma floridae (Florida lancelet)
KEGG pathway bfo03450
Class: Genetic Information Processing > Replication and repair
